A KEGG organism pathway
Organism: Thiopseudomonas alkaliphila (Prokaryotes > Bacteria > other Gammaproteobacteria > Thiopseudomonas)
Derived from the reference map by orthology, which does not show that the pathway is active here.

## Reactions
- Palmitoyl-CoA => Hexadecanoic acid. Palmitoyl-CoA + H2O <=> CoA + Hexadecanoic acid (R01274, EC 3.1.2.2, 3.1.2.20, 3.1.2.-). Catalysed by acyl-CoA thioesterase I: AKN87_02170; acyl-CoA thioesterase II: AKN87_00290.

This pathway is Biosynthesis of unsaturated fatty acids - Thiopseudomonas alkaliphila.
KEGG pathway pbb01040
Class: Metabolism > Lipid metabolism
